Organism: Arabidopsis thaliana
Source: MapMan bin assignment (PLAZA 5.0)

Genes assigned to this bin (2):
- OLI2 (S-adenosyl-L-methionine-dependent methyltransferases superfamily protein)
- AT4G26600 (S-adenosyl-L-methionine-dependent methyltransferases superfamily protein)

MapMan bin: Protein biosynthesis > ribosome biogenesis > large ribosomal subunit (LSU) > LSU processome > 60S ribosomal subunit cytoplasmic maturation > maturation factor (OLI2)
Identifier: 17.1.2.2.3.6
Parent bin: Protein biosynthesis > ribosome biogenesis > large ribosomal subunit (LSU) > LSU processome > 60S ribosomal subunit cytoplasmic maturation
